A KEGG organism pathway
Organism: Stygiolobus caldivivus (Prokaryotes > Archaea > Thermoproteota > Stygiolobus)
Genes are placed on KEGG's reference pathway by orthology. The organism may not use every step.

## Reactions
* 4-Hydroxybenzoate + all-trans-Polyprenyl diphosphate => 4-Hydroxy-3-polyprenylbenzoate. all-trans-Polyprenyl diphosphate + 4-Hydroxybenzoate <=> 4-Hydroxy-3-polyprenylbenzoate + Diphosphate (R05000, EC 2.5.1.39). Catalysed by 4-hydroxybenzoate polyprenyltransferase: ubiA (KN1_06160).
* 4-Hydroxy-3-polyprenylbenzoate => 2-Polyprenylphenol. 2-Polyprenylphenol + CO2 <=> 4-Hydroxy-3-polyprenylbenzoate (R04985, EC 4.1.1.98). Catalysed by 4-hydroxy-3-polyprenylbenzoate decarboxylase: KN1_24930; flavin prenyltransferase: KN1_20150.
* Phylloquinone => Phylloquinol. Phylloquinone + NADH + H+ <=> Phylloquinol + NAD+ (R03816, EC 1.6.5.2). Catalysed by NAD(P)H dehydrogenase (quinone): KN1_10000.
* Menaquinone => Menaquinol. Menaquinone + H+ + NADH <=> Menaquinol + NAD+ (R02964, EC 1.6.5.2). Catalysed by NAD(P)H dehydrogenase (quinone): KN1_10000.

The pathway described above: Ubiquinone and other terpenoid-quinone biosynthesis - Stygiolobus caldivivus
KEGG pathway csty00130
Class: Metabolism > Metabolism of cofactors and vitamins

Ubiquinone (UQ), also called coenzyme Q, and plastoquinone (PQ) are electron carriers in oxidative phosphorylation and photosynthesis, respectively. The quinoid nucleus of ubiquinone is derived from the shikimate pathway; 4-hydroxybenzoate is directly formed from chorismate in bacteria, while it can be formed from either chorismate or tyrosine in yeast. The following biosynthesis of terpenoid moiety involves reactions of prenylation, decarboxylation, and three hydroxylations alternating with three methylations. The order of these reactions are somewhat different between bacteria and yeast. Phylloquinone (vitamin K1), menaquinone (vitamin K2), and tocopherol (vitamin E) are fat-soluble vitamins. Phylloquinone is a compound present in all photosynthetic plants serving as a cofactor for photosystem I-mediated electron transport. Menaquinone is an obligatory component of the electron-transfer pathway in bacteria.
